Tetrahydrofolate interconversion in Pseudomonas protegens Pf-5

Class: One-carbon metabolism. Proteins placed by automatic annotation (unreviewed entries).

Member: methylenetetrahydrofolate reductase (NADH) (EC 1.5.1.54); methylenetetrahydrofolate reductase [NAD(P)H] (EC 1.5.1.20). Genes: metF (PFL_5799, Q4K4H6)
  (6S)-5-methyl-5,6,7,8-tetrahydrofolate + NAD(+) = (6R)-5,10-methylene-5,6,7,8-tetrahydrofolate + NADH + H(+) [RHEA:19821]
